CDP-diacylglycerol biosynthesis in Frankia torreyi

Class: Phospholipid metabolism. Proteins placed by automatic annotation (unreviewed entries).

Sub-pathway: CDP-diacylglycerol from sn-glycerol 3-phosphate
Step 3 of 3: phosphatidate cytidylyltransferase (EC 2.7.7.41). Genes: FF36_03596 (A0A0D8BCT4)
  a 1,2-diacyl-sn-glycero-3-phosphate + CTP + H(+) = a CDP-1,2-diacyl-sn-glycerol + diphosphate [RHEA:16229]
